Glyoxylate and dicarboxylate metabolism - Neochlamydia sp. S13
KEGG pathway ney00630
Organism: Neochlamydia sp. S13 (Prokaryotes > Bacteria > Chlamydiota > Neochlamydia)
Genes are placed on KEGG's reference pathway by orthology. The organism may not use every step.
Class: Metabolism > Carbohydrate metabolism

Reactions:
  Glycine => L-Serine. 5,10-Methylenetetrahydrofolate + Glycine + H2O <=> Tetrahydrofolate + L-Serine (R00945, EC 2.1.2.1). Catalysed by glycine hydroxymethyltransferase: NCS13_2_0149.
  Glycine => Ammonia. Glycine + Tetrahydrofolate + NAD+ <=> 5,10-Methylenetetrahydrofolate + Ammonia + CO2 + NADH + H+ (R01221, EC 1.4.1.27). Catalysed by dihydrolipoyl dehydrogenase: NCS13_1_0933; glycine cleavage system H protein: NCS13_1_1475.
  (S)-Malate <=> Oxaloacetate. (S)-Malate + NAD+ <=> Oxaloacetate + NADH + H+ (R00342, EC 1.1.1.37). Catalysed by malate dehydrogenase: NCS13_1_0481.

Other genes on the map:
  NCS13_1_0925: acetyl-coenzyme
